Oligomerization of connexins into connexons

Organism: Rattus norvegicus
Source: Reactome R-RNO-190704

Inferred computationally, by protein orthology, from the curated human pathway; names of forms and residue numbers follow that pathway's proteins.

Parent pathway: Gap junction assembly

References, PMID: 16723732, 12829738, 10231375, 9184217, 7691412, 11985493, 10191254

Steps:

Step 1: Connexin oligomerization in endoplasmic reticulum membrane
Inputs: 6 GJB1
Outputs: Connexin 32 connexon
Compartment: endoplasmic reticulum membrane
Catalysed by: GJB1, gap junction channel activity
Where:
  Connexin 32 connexon = complex of 6 GJB1
References, PMID: 9184217, 10191254, 11985493

Participating genes (1): Gjb1